EMBL GEMs Streptomyces purpureus KA281: Exchange and demand reactions
Organism: Streptomyces purpureus KA281
193 reactions.

Boundary reactions, extracellular space, both ways: (S)-Propane-1,2-diol; D-Glucose; H2O; 2',3'-Cyclic AMP; 2',3'-Cyclic CMP; 2',3'-Cyclic GMP; 2',3'-Cyclic UMP; H+; 2 Hydroxymethyl phenol; 2-Phosphoglycolate; L-Leucine; 3'-AMP; 3'-cmp; 3'-GMP; 3 Hydroxyphenylacetic acid; L-alanine-D-glutamate-meso-2,6-diaminoheptanedioate; 3'-UMP; 4-Hydroxybenzaldehyde; L-Alanine; Chloride; L-alanine-D-glutamate-meso-2,6-diaminoheptanedioate-D-alanine; 5-Methylthio-D-ribose; Dextrin; Starch; L-Arabinose; L Arabinitol; 4-Aminobutanoate; Acetaldehyde; Acetate; Choline; Phosphate; Acetyl-cystine-bimane; Adenosine; Inosine; Ammonium; Adenine; Acetamide; Agmatine; 2-Oxoglutarate; L-Malate; D-Alanyl-D-alanine; L-Asparagine; D-Alanine; L-Glutamine; Glycine; L-Serine; L-Threonine; L-Arginine; Allantoin; AMP; Cys-Gly; Maltose; N-Acetyl-D-glucosamine(anhydrous)N-Acetylmuramic acid; D Arabinose; Fe3+; Arbutin; L-Lysine; Ornithine; L-Ascorbate; Arsenite; Arsenate; Potassium; L-Proline; Beta-Alanine; Cellobiose; Methanol; Bimane; Butyrate (n-C4:0); Benzaldehyde; Benzoate; Calcium; Cellulose (n=4 repeating units); N,N'-diacetylchitobiose; Citrate; Magnesium; Mn2+; Co2+; Zinc; Succinate; Formate; CMP; CO2; Cytosine; Cu2+; Cu+; O2; L-Glutamate; Diacetyl; Deoxyadenosine; DAMP; Decanoate (n-C10:0); DCMP; 2-Dehydro-3-deoxy-D-gluconate; DGMP; Deoxyguanosine; Deoxyribose; D-Serine; DTMP; Celluose (n=500 repeating units, beta-1,4 glc); D-Galacturonate; Tetradecanoate (n-C14:0); Ethanolamine; Ethanol; H2; Fe2+; Enterochelin; Fumarate; Galactitol; Reduced glutathione; D-Glucarate; D-Glucuronate; Beta-1,3/1,4-glucan (Barley, n=1500, Glc beta1->3,4 Glc); Beta-1,3/1,4-glucan (Barley, n=6, Glc beta1->3,4 Glc); Beta-1,3/1,4-glucan (Barley, n=4, Glc beta1->3,4 Glc); Glycerol 3-phosphate; D-Glyceraldehyde; Glycine betaine; Glycerol; GMP; Guanosine; Guanine; Hydrogen sulfide; 3-hydroxycinnamic acid; Protoheme; Hexanesulfonate; L-Histidine; 4-Hydroxyphenylacetate; 3-(3-hydroxy-phenyl)propionate; Hydroquinone; Hypoxanthine; Taurine; Isobutyrate; Isocitrate; L-Isoleucine; IMP; Myo-Inositol; Lactose; L-Lactate; Laminaribiose; Two linked disacharide pentapeptide murein units (uncrosslinked, middle of chain); Two disacharide linked murein units, pentapeptide crosslinked tetrapeptide (A2pm->D-ala) (middle of chain); Two disacharide linked murein units, pentapeptide corsslinked tripeptide (A2pm->A2pm) (middle of chain); Three linked disacharide pentapeptide murein units (uncrosslinked, middle of chain); Three disacharide linked murein units (pentapeptide crosslinked tetrapeptide (A2pm->D-ala) tetrapeptide corsslinked tetrapeptide (A2pm->D-ala)) (middle of chain); Melibiose; L-Methionine; Molybdate; Undecaprenyl-diphospho-N-acetylmuramoyl-(N-acetylglucosamine)-L-ala-D-glu-meso-2,6-diaminopimeloyl-D-ala-D-ala; Undecaprenyl diphosphate; Methanesulfonate.
Boundary reactions, extracellular space, both ways: NMN; Nitrite; UMP; N Ribosylnicotinamide C11H15N2O5; Nitrate; Nitric oxide; Undecaprenyl diphosphate galactose-rhamnose-mannose-abequose-acetyl; Octanoate (n-C8:0); Phenylacetic acid; Phthiocerol dimycocerosate A (Mtb); (R)-Pantothenate; Propionate (n-C3:0); L-Prolinylglycine; Putrescine; Pyruvate; Sulfate; Urate; L-Valine; Raffinose; Ribitol; Spermidine; Urea; D-Ribose; Salmochelin-S4; Salicin; D-Sorbitol; Shikimate; D-tartrate; Uracil; Xanthine; Xanthosine 5'-phosphate; Xanthosine; Xylan (12 backbone units, 3 glcur side chain); Xylan (4 backbone units, 1 glcur side chain); Xylan (8 backbone units, 2 glcur side chain); Xylotriose; D-Xylose; Xylobiose.
Boundary reactions, cytosol, leaves the system: 2-Octaprenyl-6-hydroxyphenol; 4-Hydroxy-benzyl alcohol; 5'-deoxyribose; Bis-molybdopterin guanine dinucleotide; Siroheme.